# DNA damage response > base excision repair (BER) > bifunctional DNA glycosylase/lyase (ROS1)

Organism: Vaccinium macrocarpon
Source: MapMan bin assignment (PLAZA 5.0)

Genes assigned to this bin (2):
- vmacro08815
- vmacro07222

Identifier: 14.5.4
Parent bin: DNA damage response > base excision repair (BER)
